MapMan bin: RNA processing > RNA surveillance > exosome complex > associated co-factor activities
Species: Brassica rapa
Database: MapMan bin assignment (PLAZA 5.0)
Identifier: 16.4.1.2
Parent bin: RNA processing > RNA surveillance > exosome complex
Child terms with annotated genes: RNA processing > RNA surveillance > exosome complex > associated co-factor activities > exoribonuclease (RRP6L) (5); RNA processing > RNA surveillance > exosome complex > associated co-factor activities > exoribonuclease (Dis3/RRP44) (1); RNA processing > RNA surveillance > exosome complex > associated co-factor activities > Nuclear Exosome Targeting (NEXT) activation complex (6); RNA processing > RNA surveillance > exosome complex > associated co-factor activities > RNA degradation surveillance factor (SOP1) (1); RNA processing > RNA surveillance > exosome complex > associated co-factor activities > poly(A) RNA polymerase (TRF4) (1); RNA processing > RNA surveillance > exosome complex > associated co-factor activities > SUPERKILLER (SKI) regulation complex (5); RNA processing > RNA surveillance > exosome complex > associated co-factor activities > regulatory cofactor (RST1) (1); RNA processing > RNA surveillance > exosome complex > associated co-factor activities > regulatory cofactor (RIPR) (1)

RNA processing > RNA surveillance > exosome complex > associated co-factor activities > exoribonuclease (RRP6L) (5):
BraA10t43381Z, BraA01t02832Z, BraA05t20260Z, BraA04t18006Z, BraA05t20551Z

RNA processing > RNA surveillance > exosome complex > associated co-factor activities > exoribonuclease (Dis3/RRP44) (1):
BraA09t36782Z

RNA processing > RNA surveillance > exosome complex > associated co-factor activities > Nuclear Exosome Targeting (NEXT) activation complex (6):
BraA09t37424Z, BraA01t03025Z, BraA07t29680Z, BraA05t22720Z, BraA02t06470Z, BraA09t38444Z

RNA processing > RNA surveillance > exosome complex > associated co-factor activities > RNA degradation surveillance factor (SOP1) (1):
BraA08t34823Z

RNA processing > RNA surveillance > exosome complex > associated co-factor activities > poly(A) RNA polymerase (TRF4) (1):
- BraA10t43208Z

RNA processing > RNA surveillance > exosome complex > associated co-factor activities > SUPERKILLER (SKI) regulation complex (5):
- BraA01t00781Z
- BraA02t05040Z
- BraA03t09807Z
- BraA06t25139Z
- BraA07t31758Z

RNA processing > RNA surveillance > exosome complex > associated co-factor activities > regulatory cofactor (RST1) (1):
BraA06t27018Z

RNA processing > RNA surveillance > exosome complex > associated co-factor activities > regulatory cofactor (RIPR) (1):
BraA09t37693Z
